Pathway: Glycerolipid metabolism - Domibacillus sp. DTU_2020_1001157_1_SI_ALB_TIR_016
KEGG pathway dom00561
Organism: Domibacillus sp. DTU_2020_1001157_1_SI_ALB_TIR_016 (Prokaryotes > Bacteria > Bacilli > Domibacillus)
Projected from a reference pathway through KEGG orthologs, so not all of it need apply to this organism.
Class: Metabolism > Lipid metabolism

## Reactions
1-Acyl-sn-glycerol 3-phosphate => Phosphatidate. Phosphatidate + CoA <=> 1-Acyl-sn-glycerol 3-phosphate + Acyl-CoA (R02241, EC 2.3.1.51). Catalysed by 1-acyl-sn-glycerol-3-phosphate acyltransferase: RRU94_15055.
Glycerol => sn-Glycerol 3-phosphate. ATP + Glycerol <=> ADP + sn-Glycerol 3-phosphate (R00847, EC 2.7.1.30). Catalysed by glycerol kinase: glpK (RRU94_19200).
Acyl phosphate + sn-Glycerol 3-phosphate => 1-Acyl-sn-glycerol 3-phosphate. Acyl phosphate + sn-Glycerol 3-phosphate <=> 1-Acyl-sn-glycerol 3-phosphate + Orthophosphate (R12241, EC 2.3.1.275). Catalysed by acyl phosphate:glycerol-3-phosphate acyltransferase: plsY (RRU94_17490).
1,2-Diacyl-sn-glycerol => Phosphatidate. ATP + 1,2-Diacyl-sn-glycerol <=> ADP + Phosphatidate (R02240, EC 2.7.1.107). Catalysed by diacylglycerol kinase (ATP): RRU94_20545, RRU94_22805.
Diglucosyldiacylglycerol => Glycerophosphoglycoglycerolipid. Phosphatidylglycerol + Diglucosyldiacylglycerol <=> 1,2-Diacyl-sn-glycerol + Glycerophosphoglycoglycerolipid (R05081, EC 2.7.8.20). Catalysed by lipoteichoic acid synthase: RRU94_14485, RRU94_21055.
Digalactosyl-diacylglycerol => 1,2-Diacyl-3-beta-D-galactosyl-sn-glycerol. Digalactosyl-diacylglycerol + H2O <=> 1,2-Diacyl-3-beta-D-galactosyl-sn-glycerol + D-Galactose (R04470, EC 3.2.1.22). Catalysed by alpha-galactosidase: RRU94_24625; alpha-galactosidase: RRU94_05390.
alpha-Kojibiosyldiacylglycerol => Glycerophosphoglycoglycerolipid. Phosphatidylglycerol + alpha-Kojibiosyldiacylglycerol <=> 1,2-Diacyl-sn-glycerol + Glycerophosphoglycoglycerolipid (R10849, EC 2.7.8.20). Catalysed by lipoteichoic acid synthase: RRU94_14485, RRU94_21055.
D-Glycerate => 2-Phospho-D-glycerate. D-Glycerate + ATP <=> 2-Phospho-D-glycerate + ADP (R08572, EC 2.7.1.165). Catalysed by glycerate 2-kinase: RRU94_05160.
Glycerol <=> D-Glyceraldehyde. Glycerol + NADP+ <=> D-Glyceraldehyde + NADPH + H+ (R01041, EC 1.1.1.2). Catalysed by alcohol dehydrogenase (NADP+): RRU94_01000.
3-Hydroxypropanal => Propane-1,3-diol. Propane-1,3-diol + NAD+ <=> 3-Hydroxypropanal + NADH + H+ (R03119, EC 1.1.1.202). Catalysed by 1,3-propanediol dehydrogenase: RRU94_18925.
Acyl-[acyl-carrier protein] => Acyl phosphate. Acyl-[acyl-carrier protein] + Orthophosphate <=> Acyl phosphate + Acyl-carrier protein (R12240, EC 2.3.1.274). Catalysed by phosphate acyltransferase: plsX (RRU94_19790).
